Organism: Parachlamydia acanthamoebae UV-7. Proteins placed by automatic annotation (unreviewed entries).

Sub-pathway: CMP-3-deoxy-D-manno-octulosonate from 3-deoxy-D-manno-octulosonate and CTP
Step 1 of 1: 3-deoxy-manno-octulosonate cytidylyltransferase (EC 2.7.7.38). Genes: kdsB (PUV_16240, F8L049)
  3-deoxy-alpha-D-manno-oct-2-ulosonate + CTP = CMP-3-deoxy-beta-D-manno-octulosonate + diphosphate [RHEA:23448]

Pathway: CMP-3-deoxy-D-manno-octulosonate biosynthesis (nucleotide-sugar biosynthesis) in Parachlamydia acanthamoebae UV-7.
